Biosynthesis of various plant secondary metabolites - Alteromonas macleodii English Channel 673
KEGG pathway amg00999
Organism: Alteromonas macleodii English Channel 673 (Prokaryotes > Bacteria > other Gammaproteobacteria > Alteromonas)
Derived from the reference map by orthology, which does not show that the pathway is active here.
Class: Metabolism > Biosynthesis of other secondary metabolites

[Reactions]
* L-Methionine => S-Adenosyl-L-methionine. Orthophosphate + Diphosphate + S-Adenosyl-L-methionine <=> ATP + L-Methionine + H2O (R00177, EC 2.5.1.6). Catalysed by S-adenosylmethionine synthetase: AMEC673_03810.
* cis-beta-D-Glucosyl-2-hydroxycinnamate => cis-2-Hydroxycinnamate. cis-beta-D-Glucosyl-2-hydroxycinnamate + H2O <=> cis-2-Hydroxycinnamate + D-Glucose (R04998, EC 3.2.1.21). Catalysed by beta-glucosidase: AMEC673_18200; beta-glucosidase: AMEC673_18210, AMEC673_19430.
* 3-Dehydroshikimate => 3,5-Dehydroshikimate. 3-Dehydroshikimate + NADP+ <=> 3,5-Dehydroshikimate + NADPH + H+ (R12885, EC 1.1.1.25). Catalysed by shikimate dehydrogenase: aroE (AMEC673_00155).

[Compounds on the reference map, across all species]
S-Adenosyl-L-methionine; Acetyl-CoA; Oxaloacetate; L-Aspartate; L-Methionine; Phosphoenolpyruvate; L-Tryptophan; L-Phenylalanine; L-Tyrosine; Malonyl-CoA; Anthranilate; Agmatine; p-Coumaroyl-CoA; Chorismate; Prephenate; Caffeoyl-CoA; Geranylgeranyl diphosphate; Feruloyl-CoA; trans-Cinnamate; trans,trans-Farnesyl diphosphate; Indole; Shikimate; Coniferyl alcohol; Squalene; Bergaptol; Xanthotoxol; (S)-2,3-Epoxysqualene; 1-O-Galloyl-beta-D-glucose; 3-(2-Hydroxyphenyl)propanoate; Gallate; Scopolin; Bergapten; Scopoletin; trans-2-Hydroxycinnamate; Xanthotoxin; Isopimpinellin; Dihydrocoumarin; 3-Dehydroshikimate; 5-Hydroxyxanthotoxin; Indoleglycerol phosphate; p-Coumaroylagmatine; Pentagalloylglucose; DIMBOA-glucoside; trans-beta-D-Glucosyl-2-hydroxycinnamate; Nicotianamine; (+)-Pinoresinol; cis-2-Hydroxycinnamate; cis-beta-D-Glucosyl-2-hydroxycinnamate; Coumarin; Zeaxanthin; Dronabinol; Cannabidiol; Gramine; Hordatine A; Hordatine B; Crocetin; Crocin; beta-Amyrin; Echinocystic acid; Ginsenoside Rg1; Quillaic acid; Angelicin; Esculetin; Fraxetin; Marmesin; Psoralen; Scoparone; Umbelliferone; Deoxypodophyllotoxin; Dihydroanhydropodorhizol; Lariciresinol; Matairesinol; Cannabidiolic acid; Podophyllotoxin; 3-Hydroxyindolin-2-one; Indolin-2-one; 2'-Deoxymugineic acid; 3''-Deamino-3''-oxonicotianamine; Mugineic acid; 3-Epihydroxymugineic acid; 3-Epihydroxy-2'-deoxymugineic acid; HBOA; DIBOA; DIBOA-glucoside; Picrocrocin; Safranal; Oleanolic acid; trans-Crocetin (beta-D-glucosyl) (beta-D-gentibiosyl) ester; TRIBOA-glucoside; Isoscopoletin; Osthenol; Demethylsuberosin; Secoisolariciresinol; Feruloylagmatine; (+)-Columbianetin; Crocetin dialdehyde; (3S)-3-Hydroxycyclocitral; Dammarenediol-II; beta-D-Glucosyl crocetin; Bis(beta-D-glucosyl) crocetin; beta-D-Gentiobiosyl crocetin; Cannabigerolate; 3,5,7-Trioxododecanoyl-CoA; 2,4-Dihydroxy-6-pentylbenzoate; (-)-Lariciresinol; (-)-Pinoresinol; (+)-Secoisolariciresinol; Ginsenoside Rb1; Protopanaxadiol; Protopanaxatriol; Ginsenoside Rd; Ginsenoside Rg3; Ginsenoside F2; Ginsenoside F1; beta-Citraurin; Bursehernin; (-)-5'-Demethylyatein; Pluviatolide; 6-Hydroxyferuloyl-CoA; 3-(Aminomethyl)indole; (1H-Indol-3-yl)-N-methylmethanamine; Delta9-Tetrahydrocannabinolate; Sideretin; 2,4-Dihydroxycinnamoyl-CoA; Ginsenoside C-K; (20S)-Ginsenoside Rh2; Ginsenoside Rh1; Bergamottin; Epoxybergamottin; 6',7'-Dihydroxybergamottin; 3,5-Dehydroshikimate; 5,8-Dihydroxypsoralen; 8-Hydroxybergapten; 6,7,8-Trihydroxycoumarin; Quillaic acid 3-O-beta-D-glucuronide; Quillaic acid 3-O-beta-D-galactosyl-1,2-beta-D-glucuronide; Quillaic acid 3-O-beta-D-xylosyl-1,3-(beta-D-galactosyl-1,2)-beta-D-glucuronide; Quillaic acid 3-O-alpha-L-rhamnosyl-1,3-(beta-D-galactosyl-1,2)-beta-D-glucuronide; Quillaic acid 3-O-beta-D-xylosyl-1,3-(beta-D-galactosyl-1,2)-beta-D-glucuronide-28-O-beta-D-fucoside; Quillaic acid 3-O-alpha-L-rhamnosyl-1,3-(beta-D-galactosyl-1,2)-beta-D-glucuronide-28-O-beta-D-fucoside; Quillaic acid 3-O-beta-D-xylosyl-1,3-(beta-D-galactosyl-1,2)-beta-D-glucuronide-28-O-alpha-L-rhamnosyl-1,2-beta-D-fucoside; Quillaic acid 3-O-alpha-L-rhamnosyl-1,3-(beta-D-galactosyl-1,2)-beta-D-glucuronide-28-O-alpha-L-rhamnosyl-1,2-beta-D-fucoside; Quillaic acid 3-O-beta-D-xylosyl-1,3-(beta-D-galactosyl-1,2)-beta-D-glucuronide-28-O-beta-D-xylosyl-1,4-alpha-L-rhamnosyl-1,2-beta-D-fucoside; Quillaic acid 3-O-alpha-L-rhamnosyl-1,3-(beta-D-galactosyl-1,2)-beta-D-glucuronide-28-O-beta-D-xylosyl-1,4-alpha-L-rhamnosyl-1,2-beta-D-fucoside; Quillaic acid 3-O-beta-D-xylosyl-1,3-(beta-D-galactosyl-1,2)-beta-D-glucuronide-28-O-beta-D-xylosyl-1,3-beta-D-xylosyl-1,4-alpha-L-rhamnosyl-1,2-beta-D-fucoside; Quillaic acid 3-O-alpha-L-rhamnosyl-1,3-(beta-D-galactosyl-1,2)-beta-D-glucuronide-28-O-beta-D-xylosyl-1,3-beta-D-xylosyl-1,4-alpha-L-rhamnosyl-1,2-beta-D-fucoside; Quillaic acid 3-O-beta-D-xylosyl-1,3-(beta-D-galactosyl-1,2)-beta-D-glucuronide-28-O-beta-D-apiosyl-1,3-beta-D-xylosyl-1,4-alpha-L-rhamnosyl-1,2-beta-D-fucoside; Quillaic acid 3-O-alpha-L-rhamnosyl-1,3-(beta-D-galactosyl-1,2)-beta-D-glucuronide-28-O-beta-D-apiosyl-1,3-beta-D-xylosyl-1,4-alpha-L-rhamnosyl-1,2-beta-D-fucoside; Quillaic acid 3-O-beta-D-xylosyl-1,3-(beta-D-galactosyl-1,2)-beta-D-glucuronide 28-O-beta-D-apiosyl-1,3-beta-D-xylosyl-1,4-(beta-D-glucosyl-1,3)-alpha-L-rhamnosyl-1,2-(alpha-L-rhamnosyl-1,3)-4-O-acetyl-beta-D-fucoside

[Related pathways]
* Glycolysis / Gluconeogenesis; Citrate cycle (TCA cycle); Cysteine and methionine metabolism; Phenylalanine, tyrosine and tryptophan biosynthesis; Terpenoid backbone biosynthesis
